Organism: Coffea canephora
Source: MapMan bin assignment (PLAZA 5.0)

EC_1 oxidoreductases (745):
Cc00_g00020, Cc00_g00170, Cc00_g00740, Cc00_g01160, Cc00_g01250, Cc00_g02640, Cc00_g02650, Cc00_g02660, Cc00_g03200, Cc00_g03700, Cc00_g03730, Cc00_g03870, Cc00_g04740, Cc00_g04810, Cc00_g05170, Cc00_g05190, Cc00_g05520, Cc00_g05530, Cc00_g05900, Cc00_g06370, Cc00_g06410, Cc00_g06430, Cc00_g06550, Cc00_g06840, Cc00_g06850,
Cc00_g06880, Cc00_g06900, Cc00_g06930, Cc00_g08270, Cc00_g09200, Cc00_g09210, Cc00_g09770, Cc00_g10230, Cc00_g10980, Cc00_g10990, Cc00_g11000, Cc00_g11020, Cc00_g11060, Cc00_g11070, Cc00_g11080, Cc00_g11090, Cc00_g11460, Cc00_g11680, Cc00_g11690, Cc00_g11700, Cc00_g11870, Cc00_g11910, Cc00_g12450, Cc00_g12460, Cc00_g12470,
Cc00_g12580, Cc00_g12590, Cc00_g13360, Cc00_g13680, Cc00_g13690, Cc00_g13700, Cc00_g13710, Cc00_g13850, Cc00_g13930, Cc00_g14530, Cc00_g14570, Cc00_g14670, Cc00_g14710, Cc00_g15220, Cc00_g15530, Cc00_g15960, Cc00_g16230, Cc00_g16400, Cc00_g16690, Cc00_g16810, Cc00_g17230, Cc00_g17240, Cc00_g17250, Cc00_g17260, Cc00_g17430,
Cc00_g17660, Cc00_g17680, Cc00_g17720, Cc00_g17910, Cc00_g18060, Cc00_g18130, Cc00_g18490, Cc00_g18520, Cc00_g18530, Cc00_g18540, Cc00_g18560, Cc00_g19020, Cc00_g19560, Cc00_g19570, Cc00_g21020, Cc00_g22070, Cc00_g22080, Cc00_g22590, Cc00_g22600, Cc00_g22730, Cc00_g22750, Cc00_g23150, Cc00_g23380, Cc00_g23410, Cc00_g23570,
Cc00_g23580, Cc00_g23650, Cc00_g23660, Cc00_g23750, Cc00_g24250, Cc00_g24260, Cc00_g24270, Cc00_g24670, Cc00_g24730, Cc00_g25080, Cc00_g25220, Cc00_g25270, Cc00_g25380, Cc00_g25660, Cc00_g25830, Cc00_g26790, Cc00_g27570, Cc00_g27670, Cc00_g28140, Cc00_g28280, Cc00_g28450, Cc00_g28490, Cc00_g28790, Cc00_g28890, Cc00_g28960,
Cc00_g29280, Cc00_g29350, Cc00_g29660, Cc00_g29870, Cc00_g30530, Cc00_g31170, Cc00_g31410, Cc00_g31450, Cc00_g31730, Cc00_g32130, Cc00_g32270, Cc00_g32410, Cc00_g32670, Cc00_g32790, Cc00_g33270, Cc00_g33810, Cc00_g34320, Cc00_g34570, Cc00_g34660, Cc00_g34750, Cc00_g34840, Cc00_g35450, Cc00_g35960, Cc01_g00170, Cc01_g00180,
Cc01_g00360, Cc01_g01880, Cc01_g02390, Cc01_g02610, Cc01_g02620, Cc01_g02670, Cc01_g03100, Cc01_g03280, Cc01_g03750, Cc01_g03760, Cc01_g03970, Cc01_g03990, Cc01_g04010, Cc01_g04190, Cc01_g05560, Cc01_g05570, Cc01_g05580, Cc01_g05620, Cc01_g05630, Cc01_g05670, Cc01_g06720, Cc01_g06970, Cc01_g06980, Cc01_g06990, Cc01_g07240,
Cc01_g07290, Cc01_g07590, Cc01_g09870, Cc01_g12880, Cc01_g13110, Cc01_g13390, Cc01_g13860, Cc01_g13870, Cc01_g14380, Cc01_g14840, Cc01_g15360, Cc01_g15460, Cc01_g16070, Cc01_g16610, Cc01_g18410, Cc01_g18420, Cc01_g18490, Cc01_g18610, Cc01_g18620, Cc01_g18630, Cc02_g02740, Cc02_g02830, Cc02_g04170, Cc02_g04360, Cc02_g04500,
Cc02_g04510, Cc02_g05050, Cc02_g05380, Cc02_g05960, Cc02_g06430, Cc02_g06570, Cc02_g07440, Cc02_g09160, Cc02_g09170, Cc02_g09180, Cc02_g10460, Cc02_g10660, Cc02_g10670, Cc02_g12600, Cc02_g13400, Cc02_g14470, Cc02_g15760, Cc02_g15870, Cc02_g17380, Cc02_g17390, Cc02_g17410, Cc02_g18330, Cc02_g18690, Cc02_g19970, Cc02_g21100,
Cc02_g21110, Cc02_g21120, Cc02_g22550, Cc02_g22560, Cc02_g27710, Cc02_g28250, Cc02_g28580, Cc02_g28860, Cc02_g29220, Cc02_g29230, Cc02_g30460, Cc02_g30500, Cc02_g30510, Cc02_g30550, Cc02_g30560, Cc02_g31690, Cc02_g31700, Cc02_g32820, Cc02_g33320, Cc02_g33780, Cc02_g33790, Cc02_g33800, Cc02_g33940, Cc02_g35950, Cc02_g36040,
Cc02_g36090, Cc02_g36400, Cc02_g36410, Cc02_g36440, Cc02_g36450, Cc02_g37300, Cc02_g37340, Cc02_g37350, Cc02_g37500, Cc02_g37510, Cc02_g37530, Cc02_g37540, Cc02_g37550, Cc02_g37560, Cc02_g37570, Cc02_g37970, Cc02_g39610, Cc02_g39780, Cc03_g01300, Cc03_g03580, Cc03_g04320, Cc03_g05110, Cc03_g05190, Cc03_g05200, Cc03_g05230,
Cc03_g05240, Cc03_g05250, Cc03_g05290, Cc03_g05300, Cc03_g05310, Cc03_g05320, Cc03_g05330, Cc03_g05340, Cc03_g07510, Cc03_g07970, Cc03_g08050, Cc03_g08060, Cc03_g08070, Cc03_g08700, Cc03_g08780, Cc03_g08800, Cc03_g09450, Cc03_g09620, Cc03_g09700, Cc03_g09720, Cc03_g09750, Cc03_g09770, Cc03_g09790, Cc03_g09800, Cc03_g09810,
Cc03_g09850, Cc03_g09870, Cc03_g09880, Cc03_g09890, Cc03_g09900, Cc03_g09920, Cc03_g09930, Cc03_g09950, Cc03_g09960, Cc03_g10160, Cc03_g10170, Cc03_g10190, Cc03_g10240, Cc03_g10910, Cc03_g10920, Cc03_g10930, Cc03_g10940, Cc03_g10950, Cc03_g10960, Cc03_g10990, Cc03_g11740, Cc03_g11880, Cc03_g12610, Cc03_g13400, Cc03_g13860,
Cc03_g13900, Cc03_g14110, Cc03_g14420, Cc03_g15150, Cc03_g15170, Cc03_g15180, Cc03_g15260, Cc03_g15270, Cc03_g15280, Cc03_g15300, Cc03_g15320, Cc03_g15340, Cc03_g15350, Cc03_g15360, Cc03_g15400, Cc03_g15420, Cc03_g15600, Cc03_g15610, Cc03_g15620, Cc03_g15630, Cc03_g15640, Cc03_g15660, Cc03_g15670, Cc03_g15760, Cc04_g01020,
Cc04_g01230, Cc04_g03680, Cc04_g03710, Cc04_g05740, Cc04_g06150, Cc04_g06530, Cc04_g06550, Cc04_g08040, Cc04_g08050, Cc04_g08060, Cc04_g08070, Cc04_g08080, Cc04_g08100, Cc04_g08110, Cc04_g08820, Cc04_g09110, Cc04_g09740, Cc04_g09750, Cc04_g09760, Cc04_g10210, Cc04_g10570, Cc04_g10580, Cc04_g10590, Cc04_g10600, Cc04_g11040,
Cc04_g11060, Cc04_g11190, Cc04_g11200, Cc04_g11210, Cc04_g11250, Cc04_g11260, Cc04_g11270, Cc04_g11280, Cc04_g11300, Cc04_g11310, Cc04_g11400, Cc04_g11500, Cc04_g11510, Cc04_g11670, Cc04_g11740, Cc04_g12670, Cc04_g13120, Cc04_g13590, Cc04_g14550, Cc04_g14570, Cc04_g15680, Cc04_g16830, Cc04_g16840, Cc04_g16860, Cc04_g16870,
Cc04_g16900, Cc05_g00530, Cc05_g00560, Cc05_g00820, Cc05_g01740, Cc05_g01750, Cc05_g01810, Cc05_g02920, Cc05_g03250, Cc05_g03260, Cc05_g03800, Cc05_g04010, Cc05_g04020, Cc05_g04040, Cc05_g04330, Cc05_g04610, Cc05_g04680, Cc05_g05070, Cc05_g05080, Cc05_g05090, Cc05_g05100, Cc05_g05110, Cc05_g06330, Cc05_g06360, Cc05_g06760,
Cc05_g06770, Cc05_g08730, Cc05_g08740, Cc05_g08750, Cc05_g08760, Cc05_g08770, Cc05_g08790, Cc05_g08800, Cc05_g08810, Cc05_g08820, Cc05_g08830, Cc05_g08840, Cc05_g08850, Cc05_g08860, Cc05_g08870, Cc05_g08890, Cc05_g09320, Cc05_g09790, Cc05_g10480, Cc05_g10490, Cc05_g14770, Cc06_g01260, Cc06_g01880, Cc06_g02370, Cc06_g02480,
Cc06_g05060, Cc06_g05070, Cc06_g05220, Cc06_g06040, Cc06_g07730, Cc06_g07740, Cc06_g08540, Cc06_g08770, Cc06_g08950, Cc06_g10400, Cc06_g10490, Cc06_g12000, Cc06_g14920, Cc06_g15020, Cc06_g15830, Cc06_g16340, Cc06_g16350, Cc06_g16360, Cc06_g18010, Cc06_g19020, Cc06_g19030, Cc06_g20240, Cc06_g20340, Cc06_g20380, Cc06_g20440,
Cc06_g20950, Cc06_g21140, Cc06_g21150, Cc06_g21360, Cc06_g22050, Cc06_g22070, Cc06_g22080, Cc06_g22090, Cc06_g22100, Cc06_g22120, Cc06_g22430, Cc06_g22450, Cc06_g22460, Cc06_g22470, Cc06_g22620, Cc06_g23770, Cc06_g23790, Cc06_g23800, Cc07_g00100, Cc07_g00150, Cc07_g00620, Cc07_g01930, Cc07_g02270, Cc07_g05620, Cc07_g05630,
Cc07_g05660, Cc07_g05670, Cc07_g06270, Cc07_g08630, Cc07_g09690, Cc07_g09750, Cc07_g09760, Cc07_g09920, Cc07_g10290, Cc07_g12860, Cc07_g13660, Cc07_g13670, Cc07_g13700, Cc07_g13710, Cc07_g13720, Cc07_g13730, Cc07_g13740, Cc07_g13750, Cc07_g13760, Cc07_g13780, Cc07_g13800, Cc07_g14180, Cc07_g15590, Cc07_g15600, Cc07_g15610,
Cc07_g15800, Cc07_g15810, Cc07_g15870, Cc07_g15890, Cc07_g15900, Cc07_g15910, Cc07_g15920, Cc07_g15930, Cc07_g15940, Cc07_g15950, Cc07_g15960, Cc07_g15980, Cc07_g16130, Cc07_g16140, Cc07_g16350, Cc07_g16360, Cc07_g16370, Cc07_g16720, Cc07_g16970, Cc07_g16980, Cc07_g16990, Cc07_g17530, Cc07_g18160, Cc07_g18490, Cc07_g18640,
Cc07_g18880, Cc07_g19270, Cc07_g19470, Cc07_g19660, Cc07_g19680, Cc07_g19960, Cc07_g20210, Cc07_g20340, Cc07_g20360, Cc07_g21120, Cc08_g00660, Cc08_g01200, Cc08_g01210, Cc08_g01230, Cc08_g02140, Cc08_g02150, Cc08_g02200, Cc08_g03920, Cc08_g03930, Cc08_g04000, Cc08_g04030, Cc08_g04330, Cc08_g04340, Cc08_g04750, Cc08_g05550,
Cc08_g06130, Cc08_g06610, Cc08_g06630, Cc08_g07310, Cc08_g07320, Cc08_g07330, Cc08_g07340, Cc08_g07360, Cc08_g07370, Cc08_g07380, Cc08_g07390, Cc08_g07400, Cc08_g07410, Cc08_g07430, Cc08_g07450, Cc08_g07460, Cc08_g07520, Cc08_g07950, Cc08_g08060, Cc08_g08080, Cc08_g08100, Cc08_g08420, Cc08_g08430, Cc08_g10460, Cc08_g11230,
Cc08_g11530, Cc08_g11550, Cc08_g11560, Cc08_g11660, Cc08_g11690, Cc08_g12090, Cc08_g12110, Cc08_g12940, Cc08_g13140, Cc08_g13150, Cc08_g13590, Cc08_g13600, Cc08_g14080, Cc09_g00580, Cc09_g01530, Cc09_g01850, Cc09_g01950, Cc09_g02370, Cc09_g03820, Cc09_g04350, Cc09_g04410, Cc09_g04430, Cc09_g05000, Cc09_g05150, Cc09_g05870,
Cc09_g06000, Cc09_g06160, Cc09_g06350, Cc09_g06360, Cc09_g06410, Cc09_g07130, Cc09_g07170, Cc09_g07180, Cc09_g07190, Cc09_g07210, Cc09_g07380, Cc09_g07390, Cc09_g07410, Cc09_g07420, Cc09_g07430, Cc09_g07440, Cc09_g07450, Cc09_g07460, Cc09_g07470, Cc09_g07480, Cc09_g07490, Cc09_g07540, Cc09_g07590, Cc09_g08000, Cc09_g09890,
Cc09_g09900, Cc09_g09920, Cc09_g09940, Cc09_g09950, Cc09_g10020, Cc10_g00280, Cc10_g00910, Cc10_g00970, Cc10_g01310, Cc10_g02660, Cc10_g03120, Cc10_g03140, Cc10_g03150, Cc10_g03630, Cc10_g04290, Cc10_g04960, Cc10_g05220, Cc10_g05230, Cc10_g05240, Cc10_g05250, Cc10_g05260, Cc10_g05340, Cc10_g05350, Cc10_g05360, Cc10_g05370,
Cc10_g05380, Cc10_g05390, Cc10_g05400, Cc10_g05420, Cc10_g05430, Cc10_g06200, Cc10_g06210, Cc10_g06230, Cc10_g06240, Cc10_g06250, Cc10_g06260, Cc10_g06430, Cc10_g08550, Cc10_g09170, Cc10_g09180, Cc10_g09290, Cc10_g09300, Cc10_g09310, Cc10_g09320, Cc10_g09330, Cc10_g09340, Cc10_g09350, Cc10_g09360, Cc10_g09620, Cc10_g09630,
Cc10_g09650, Cc10_g11100, Cc10_g11240, Cc10_g11260, Cc10_g11430, Cc10_g11480, Cc10_g11750, Cc10_g11920, Cc10_g12270, Cc10_g14050, Cc10_g14570, Cc10_g14670, Cc10_g16040, Cc10_g16490, Cc10_g16500, Cc10_g16510, Cc10_g16520, Cc10_g16530, Cc11_g00020, Cc11_g01320, Cc11_g01550, Cc11_g01630, Cc11_g01750, Cc11_g03390, Cc11_g04260,
Cc11_g04570, Cc11_g04730, Cc11_g04880, Cc11_g05610, Cc11_g06200, Cc11_g06790, Cc11_g07020, Cc11_g07620, Cc11_g07630, Cc11_g08850, Cc11_g08890, Cc11_g11620, Cc11_g11630, Cc11_g11640, Cc11_g11650, Cc11_g14080, Cc11_g15630, Cc11_g16380, Cc11_g16790, Cc11_g16860

EC_2 transferases (866):
Cc11_g14770, Cc11_g05340, Cc02_g38200, Cc02_g21350, Cc11_g09010, Cc07_g17590, Cc07_g19140, Cc04_g01140, Cc02_g22660, Cc01_g04770, Cc03_g07800, Cc01_g01130, Cc00_g29170, Cc00_g31530, Cc02_g12110, Cc08_g07490, Cc00_g24220, Cc00_g10120, Cc00_g27770, Cc11_g01640, Cc07_g09120, Cc03_g09220, Cc09_g09340, Cc08_g07960, Cc03_g08660,
Cc06_g13440, Cc00_g30680, Cc02_g29410, Cc05_g06010, Cc06_g18070, Cc02_g07160, Cc07_g17750, Cc00_g24510, Cc06_g10090, Cc06_g22710, Cc00_g08550, Cc01_g02210, Cc04_g08630, Cc02_g26270, Cc03_g09310, Cc07_g14940, Cc02_g01720, Cc03_g15120, Cc06_g13410, Cc07_g14950, Cc06_g20450, Cc00_g21170, Cc00_g17160, Cc02_g16000, Cc04_g16810,
Cc10_g15060, Cc00_g17110, Cc00_g28800, Cc00_g22180, Cc07_g13900, Cc09_g10360, Cc05_g00130, Cc00_g30850, Cc02_g10030, Cc06_g17500, Cc00_g06780, Cc07_g08660, Cc07_g16930, Cc11_g06930, Cc10_g09030, Cc05_g08600, Cc00_g31830, Cc05_g07850, Cc09_g08280, Cc05_g02710, Cc02_g20260, Cc07_g20320, Cc07_g17740, Cc00_g08570, Cc00_g02310,
Cc00_g11980, Cc00_g11960, Cc07_g03410, Cc04_g09220, Cc00_g11940, Cc01_g04680, Cc10_g10350, Cc00_g22560, Cc07_g07560, Cc11_g15100, Cc05_g02350, Cc11_g08000, Cc02_g12920, Cc10_g06980, Cc03_g07340, Cc00_g21490, Cc09_g05940, Cc06_g22280, Cc02_g10330, Cc08_g08720, Cc10_g07000, Cc07_g19580, Cc06_g22550, Cc00_g21310, Cc00_g14730,
Cc08_g06910, Cc00_g34010, Cc04_g12750, Cc06_g10080, Cc02_g31950, Cc06_g15440, Cc04_g10240, Cc00_g26910, Cc06_g22910, Cc03_g15130, Cc05_g08560, Cc00_g00570, Cc06_g22490, Cc00_g00640, Cc06_g22230, Cc03_g09190, Cc06_g09740, Cc00_g09890, Cc10_g07040, Cc00_g06260, Cc06_g17160, Cc01_g03370, Cc01_g16600, Cc00_g27200, Cc09_g03660,
Cc08_g02160, Cc09_g08150, Cc00_g05180, Cc03_g10200, Cc08_g05520, Cc00_g26640, Cc04_g08670, Cc00_g26900, Cc10_g10410, Cc01_g15390, Cc02_g06690, Cc01_g03430, Cc08_g15860, Cc05_g05860, Cc01_g02230, Cc00_g11280, Cc03_g10700, Cc03_g09300, Cc11_g07990, Cc01_g12540, Cc07_g02250, Cc00_g34210, Cc07_g18730, Cc07_g21180, Cc07_g13910,
Cc01_g14660, Cc00_g16330, Cc06_g09250, Cc02_g01730, Cc10_g13850, Cc02_g14790, Cc00_g26330, Cc00_g08840, Cc10_g02480, Cc00_g33950, Cc02_g07170, Cc09_g05970, Cc00_g16550, Cc10_g07290, Cc05_g01910, Cc02_g19290, Cc11_g03020, Cc04_g12910, Cc01_g13570, Cc01_g16500, Cc11_g09140, Cc04_g10250, Cc11_g06140, Cc11_g14210, Cc01_g03950,
Cc10_g00450, Cc08_g02300, Cc07_g17500, Cc10_g06960, Cc02_g20710, Cc00_g26730, Cc05_g01940, Cc05_g05810, Cc00_g33660, Cc06_g20140, Cc01_g03830, Cc02_g31470, Cc09_g05700, Cc00_g22030, Cc06_g05790, Cc00_g33320, Cc05_g00310, Cc03_g15100, Cc06_g17550, Cc02_g15630, Cc04_g08650, Cc02_g33140, Cc00_g31510, Cc06_g17140, Cc05_g00280,
Cc01_g14770, Cc04_g06960, Cc08_g08750, Cc10_g06910, Cc05_g03480, Cc04_g11920, Cc07_g16010, Cc04_g13140, Cc08_g04060, Cc00_g18750, Cc07_g14900, Cc08_g04700, Cc00_g32540, Cc07_g21440, Cc03_g15190, Cc02_g31390, Cc10_g13860, Cc00_g27850, Cc08_g03600, Cc00_g20420, Cc11_g03130, Cc05_g05800, Cc02_g13060, Cc04_g14460, Cc01_g09360,
Cc05_g10870, Cc06_g19590, Cc04_g08720, Cc06_g17540, Cc02_g31930, Cc04_g08680, Cc10_g10390, Cc00_g12980, Cc02_g14780, Cc02_g10090, Cc00_g12160, Cc02_g02190, Cc00_g32630, Cc00_g14470, Cc04_g04120, Cc05_g11810, Cc02_g07180, Cc00_g07860, Cc00_g25500, Cc01_g21130, Cc02_g24000, Cc05_g01920, Cc03_g14280, Cc00_g35600, Cc11_g03100,
Cc09_g08210, Cc01_g00460, Cc00_g00650, Cc11_g14470, Cc04_g11050, Cc11_g01490, Cc02_g15230, Cc07_g13960, Cc10_g05160, Cc03_g00630, Cc09_g05880, Cc05_g05840, Cc05_g14620, Cc02_g05470, Cc00_g28120, Cc00_g01470, Cc00_g32370, Cc11_g11530, Cc00_g12170, Cc05_g08970, Cc01_g01120, Cc02_g15050, Cc07_g14790, Cc00_g27380, Cc02_g35980,
Cc07_g13920, Cc07_g13940, Cc08_g03750, Cc07_g17730, Cc01_g06490, Cc00_g34990, Cc11_g03500, Cc04_g08710, Cc09_g03210, Cc11_g05570, Cc11_g17190, Cc10_g07030, Cc09_g03850, Cc05_g11800, Cc00_g34970, Cc00_g29110, Cc06_g18000, Cc05_g05760, Cc09_g08700, Cc11_g15050, Cc04_g16460, Cc05_g05790, Cc03_g13280, Cc05_g16110, Cc03_g08480,
Cc00_g27820, Cc00_g00530, Cc00_g14760, Cc05_g00230, Cc01_g02180, Cc01_g02990, Cc01_g03420, Cc07_g05770, Cc02_g21300, Cc00_g27020, Cc01_g02830, Cc09_g07000, Cc00_g33400, Cc04_g06950, Cc07_g08380, Cc07_g15480, Cc02_g04770, Cc01_g01460, Cc00_g09640, Cc05_g03550, Cc00_g24880, Cc10_g14990, Cc08_g08370, Cc01_g03550, Cc00_g00600,
Cc03_g15590, Cc00_g00630, Cc01_g05960, Cc00_g25820, Cc07_g18040, Cc04_g06680, Cc07_g05220, Cc00_g26920, Cc00_g00610, Cc08_g05900, Cc11_g05690, Cc02_g28710, Cc02_g26460, Cc00_g18690, Cc01_g10570, Cc04_g09210, Cc09_g10460, Cc08_g10230, Cc00_g01540, Cc06_g04680, Cc00_g12940, Cc03_g09630, Cc02_g21310, Cc04_g10770, Cc00_g12180,
Cc00_g12380, Cc10_g09450, Cc11_g00840, Cc02_g31430, Cc09_g06380, Cc02_g00970, Cc02_g12070, Cc02_g21150, Cc10_g09440, Cc04_g11800, Cc07_g14960, Cc00_g21330, Cc03_g09230, Cc11_g09020, Cc06_g15930, Cc11_g02540, Cc11_g08010, Cc03_g10530, Cc00_g21800, Cc02_g28640, Cc05_g05980, Cc00_g21500, Cc04_g16430, Cc02_g20860, Cc09_g09150,
Cc02_g25840, Cc00_g05250, Cc06_g03870, Cc01_g04660, Cc02_g03640, Cc00_g24030, Cc07_g15830, Cc05_g05420, Cc06_g20480, Cc06_g01600, Cc00_g29260, Cc11_g05960, Cc08_g03150, Cc05_g07870, Cc00_g34980, Cc00_g21850, Cc02_g09910, Cc02_g14770, Cc00_g21390, Cc00_g34710, Cc04_g10230, Cc01_g07000, Cc05_g02330, Cc07_g20330, Cc06_g20490,
Cc00_g30100, Cc07_g13930, Cc03_g08680, Cc00_g19180, Cc02_g15260, Cc10_g15250, Cc00_g11210, Cc04_g14410, Cc04_g16450, Cc00_g03630, Cc04_g06940, Cc06_g22610, Cc07_g17670, Cc00_g00590, Cc06_g04650, Cc07_g02060, Cc05_g05830, Cc00_g14440, Cc01_g00660, Cc03_g09580, Cc07_g21130, Cc04_g17170, Cc11_g03140, Cc10_g13060, Cc00_g27140,
Cc01_g08460, Cc04_g14430, Cc03_g10670, Cc00_g31670, Cc00_g12920, Cc11_g08220, Cc00_g30000, Cc07_g18740, Cc06_g15850, Cc00_g19840, Cc00_g30490, Cc02_g30450, Cc00_g20340, Cc10_g14860, Cc06_g13430, Cc01_g16510, Cc08_g02370, Cc05_g11640, Cc08_g12920, Cc10_g11590, Cc01_g03980, Cc03_g07330, Cc05_g11380, Cc03_g08650, Cc10_g06970,
Cc07_g18720, Cc00_g10110, Cc01_g00620, Cc11_g04180, Cc05_g01360, Cc01_g09670, Cc05_g03560, Cc02_g02510, Cc00_g11730, Cc03_g08600, Cc08_g11430, Cc00_g13180, Cc04_g11900, Cc03_g10210, Cc00_g19000, Cc01_g15810, Cc07_g00770, Cc10_g14980, Cc02_g10010, Cc07_g19940, Cc11_g07880, Cc03_g15110, Cc01_g01590, Cc10_g08480, Cc08_g08630,
Cc07_g15490, Cc02_g09350, Cc04_g14690, Cc05_g00260, Cc01_g14760, Cc00_g21640, Cc06_g13650, Cc06_g15450, Cc00_g11620, Cc01_g05160, Cc00_g35380, Cc03_g08770, Cc01_g01450, Cc04_g16790, Cc01_g02260, Cc02_g12160, Cc03_g09290, Cc00_g18980, Cc01_g16590, Cc05_g07890, Cc01_g03070, Cc10_g10400, Cc03_g10220, Cc10_g13810, Cc00_g34850,
Cc00_g34760, Cc03_g15090, Cc00_g17060, Cc05_g05510, Cc06_g08860, Cc05_g01380, Cc00_g21730, Cc00_g11750, Cc02_g22950, Cc00_g23480, Cc07_g02370, Cc10_g06930, Cc00_g14430, Cc04_g14470, Cc07_g17710, Cc10_g13040, Cc00_g31000, Cc04_g10200, Cc06_g22480, Cc00_g00500, Cc00_g10000, Cc02_g10040, Cc00_g08590, Cc05_g09360, Cc07_g14930,
Cc03_g00190, Cc03_g08020, Cc03_g08690, Cc09_g05590, Cc02_g12100, Cc02_g12050, Cc11_g06400, Cc11_g06690, Cc00_g00240, Cc09_g08130, Cc11_g01250, Cc06_g19500, Cc02_g26800, Cc06_g19580, Cc06_g17520, Cc00_g12750, Cc05_g05850, Cc10_g13910, Cc06_g12970, Cc11_g00120, Cc11_g03430, Cc00_g14650, Cc11_g00770, Cc07_g01290, Cc08_g00830,
Cc02_g06310, Cc11_g16420, Cc07_g17480, Cc02_g36180, Cc02_g12040, Cc10_g05140, Cc00_g16270, Cc04_g13790, Cc03_g13310, Cc11_g06150, Cc04_g13160, Cc00_g35970, Cc01_g04050, Cc11_g01910, Cc05_g08610, Cc11_g09030, Cc04_g11790, Cc08_g08130, Cc00_g32720, Cc01_g16870, Cc09_g07790, Cc00_g22910, Cc00_g05240, Cc11_g02110, Cc01_g10580,
Cc02_g23300, Cc00_g24310, Cc00_g09150, Cc06_g19560, Cc09_g05910, Cc10_g13030, Cc04_g13420, Cc05_g03870, Cc08_g15870, Cc00_g33170, Cc06_g02400, Cc05_g03470, Cc02_g15320, Cc00_g12970, Cc01_g01700, Cc06_g05020, Cc00_g24150, Cc07_g17700, Cc06_g20110, Cc01_g02900, Cc02_g05340, Cc02_g14190, Cc00_g15440, Cc10_g08470, Cc06_g04630,
Cc10_g13900, Cc00_g25450, Cc00_g11720, Cc09_g09360, Cc00_g25490, Cc00_g30630, Cc00_g07170, Cc01_g05980, Cc00_g17120, Cc00_g31460, Cc01_g10050, Cc00_g24950, Cc00_g28850, Cc02_g15930, Cc00_g26100, Cc06_g19570, Cc06_g21560, Cc00_g32080, Cc10_g06890, Cc00_g00580, Cc00_g18390, Cc08_g09600, Cc00_g11760, Cc07_g19230, Cc06_g09750,
Cc00_g00620, Cc00_g28010, Cc10_g08050, Cc00_g32530, Cc08_g11520, Cc00_g31160, Cc07_g19020, Cc00_g28270, Cc04_g12740, Cc00_g14560, Cc00_g28330, Cc11_g02340, Cc10_g06940, Cc04_g08700, Cc11_g14530, Cc02_g17870, Cc10_g05550, Cc11_g05580, Cc03_g09610, Cc05_g05750, Cc10_g13920, Cc02_g11660, Cc01_g06510, Cc07_g11280, Cc08_g07580,
Cc00_g22190, Cc00_g08090, Cc00_g12910, Cc11_g00380, Cc00_g15240, Cc00_g31020, Cc11_g04680, Cc10_g09090, Cc07_g17690, Cc08_g10200, Cc08_g08980, Cc05_g08930, Cc00_g00560, Cc07_g09110, Cc04_g13380, Cc04_g12890, Cc00_g32450, Cc00_g24180, Cc03_g10580, Cc00_g28340, Cc02_g10050, Cc05_g02320, Cc03_g08710, Cc11_g14790, Cc08_g03580,
Cc10_g11220, Cc08_g03700, Cc10_g03270, Cc00_g14400, Cc11_g03620, Cc08_g05200, Cc00_g02860, Cc00_g27480, Cc02_g15980, Cc01_g09650, Cc09_g06970, Cc01_g00040, Cc00_g26750, Cc00_g30200, Cc03_g09270, Cc00_g27270, Cc00_g21530, Cc08_g10290, Cc11_g09790, Cc11_g01180, Cc00_g11770, Cc08_g03130, Cc00_g04380, Cc07_g13050, Cc00_g28170,
Cc09_g08680, Cc06_g19530, Cc02_g28680, Cc00_g32350, Cc06_g21330, Cc00_g23140, Cc03_g04360, Cc01_g01080, Cc10_g04980, Cc02_g19380, Cc06_g18060, Cc07_g17620, Cc06_g13420, Cc09_g08190, Cc02_g10310, Cc08_g09930, Cc03_g05280, Cc06_g23500, Cc08_g04350, Cc03_g08760, Cc07_g17600, Cc07_g08650, Cc11_g07570, Cc06_g13830, Cc07_g08390,
Cc08_g10190, Cc08_g03780, Cc07_g19050, Cc04_g06430, Cc00_g16320, Cc00_g18740, Cc00_g04880, Cc11_g14430, Cc04_g13760, Cc00_g12550, Cc08_g08690, Cc00_g10280, Cc00_g21880, Cc09_g06070, Cc08_g10210, Cc06_g13400, Cc11_g14560, Cc11_g07830, Cc00_g20770, Cc06_g01470, Cc00_g19660, Cc01_g07370, Cc08_g10220, Cc01_g02270, Cc00_g24550,
Cc10_g10030, Cc05_g05440, Cc08_g04660, Cc00_g31130, Cc06_g17410, Cc07_g17640, Cc06_g04640, Cc10_g04750, Cc01_g05100, Cc10_g13870, Cc10_g02820, Cc01_g03700, Cc11_g03080, Cc06_g17510, Cc08_g07140, Cc03_g13300, Cc02_g15450, Cc01_g15820, Cc07_g14880, Cc00_g14480, Cc11_g07850, Cc02_g17710, Cc03_g10550, Cc02_g14760, Cc00_g16420,
Cc08_g04970, Cc00_g24320, Cc10_g13070, Cc07_g17760, Cc01_g04240, Cc01_g04030, Cc08_g11680, Cc11_g05330, Cc01_g01100, Cc11_g08990, Cc02_g28670, Cc01_g09180, Cc07_g14020, Cc00_g18450, Cc08_g06890, Cc03_g10650, Cc00_g22930, Cc00_g30350, Cc07_g09900, Cc07_g04130, Cc00_g05990, Cc02_g04520, Cc05_g11630, Cc08_g06440, Cc00_g33110,
Cc08_g07930, Cc08_g03520, Cc01_g01470, Cc00_g29100, Cc11_g07890, Cc11_g05890, Cc10_g05300, Cc03_g15200, Cc08_g06450, Cc06_g19600, Cc00_g07410, Cc07_g17570, Cc07_g17470, Cc01_g01490, Cc00_g14420, Cc07_g13950, Cc03_g10610, Cc00_g17850, Cc06_g17530, Cc05_g01490, Cc01_g00510, Cc00_g21510, Cc01_g17320, Cc04_g03280, Cc10_g13890,
Cc02_g30770, Cc01_g00540, Cc08_g07440, Cc05_g05770, Cc00_g20640, Cc01_g00380, Cc06_g17150, Cc01_g02820, Cc03_g13350, Cc05_g09380, Cc10_g13930, Cc08_g03100, Cc07_g16640, Cc10_g08610, Cc04_g12900, Cc00_g34810, Cc01_g00560, Cc00_g11780, Cc02_g09340, Cc11_g06390, Cc10_g08620, Cc06_g19050, Cc02_g39100, Cc02_g26250, Cc04_g12870,
Cc02_g21360, Cc00_g30060, Cc07_g19100, Cc00_g23500, Cc01_g09560, Cc10_g13340, Cc00_g29880, Cc10_g13260, Cc01_g02890, Cc00_g13190, Cc03_g13340, Cc10_g06950, Cc00_g31620, Cc05_g12950, Cc11_g07650, Cc10_g13880

EC_3 hydrolases (272):
Cc00_g03590, Cc00_g04750, Cc00_g04910, Cc00_g04990, Cc00_g05600, Cc00_g05610, Cc00_g06060, Cc00_g06070, Cc00_g07790, Cc00_g09010, Cc00_g09190, Cc00_g09660, Cc00_g11340, Cc00_g11350, Cc00_g11370, Cc00_g13380, Cc00_g13390, Cc00_g13800, Cc00_g15190, Cc00_g15200, Cc00_g15690, Cc00_g17630, Cc00_g17860, Cc00_g18140, Cc00_g18780,
Cc00_g19050, Cc00_g19260, Cc00_g19270, Cc00_g20350, Cc00_g21600, Cc00_g23230, Cc00_g23700, Cc00_g23890, Cc00_g24710, Cc00_g25910, Cc00_g26320, Cc00_g27990, Cc00_g28390, Cc00_g28830, Cc00_g29090, Cc00_g30870, Cc00_g31990, Cc00_g32220, Cc00_g32290, Cc00_g32510, Cc00_g33540, Cc00_g33800, Cc00_g33820, Cc00_g34310, Cc00_g34630,
Cc00_g35180, Cc00_g35520, Cc01_g02480, Cc01_g03120, Cc01_g03920, Cc01_g06270, Cc01_g06280, Cc01_g06290, Cc01_g06300, Cc01_g08360, Cc01_g08370, Cc01_g08380, Cc01_g08390, Cc01_g08400, Cc01_g08410, Cc01_g09110, Cc01_g10480, Cc01_g12340, Cc01_g13890, Cc01_g13900, Cc01_g14710, Cc01_g15600, Cc01_g16250, Cc01_g16360, Cc01_g16450,
Cc01_g21060, Cc01_g21140, Cc02_g00240, Cc02_g01270, Cc02_g03720, Cc02_g04590, Cc02_g05090, Cc02_g05490, Cc02_g06070, Cc02_g06980, Cc02_g07840, Cc02_g11130, Cc02_g12590, Cc02_g12610, Cc02_g12620, Cc02_g14690, Cc02_g14980, Cc02_g15080, Cc02_g17620, Cc02_g20870, Cc02_g24990, Cc02_g26110, Cc02_g27160, Cc02_g27180, Cc02_g27190,
Cc02_g27210, Cc02_g27220, Cc02_g27230, Cc02_g27240, Cc02_g27260, Cc02_g27290, Cc02_g27770, Cc02_g30180, Cc02_g30190, Cc02_g30420, Cc02_g30430, Cc02_g30480, Cc02_g30490, Cc02_g30540, Cc02_g31040, Cc02_g33370, Cc02_g33390, Cc02_g35490, Cc02_g36470, Cc02_g37600, Cc03_g01490, Cc03_g04630, Cc03_g05720, Cc03_g07220, Cc03_g07570,
Cc03_g08840, Cc03_g09350, Cc03_g09360, Cc03_g09690, Cc03_g10330, Cc03_g11490, Cc03_g14380, Cc03_g14600, Cc03_g15690, Cc03_g15700, Cc03_g15740, Cc03_g15770, Cc03_g15780, Cc03_g15790, Cc03_g15800, Cc03_g15830, Cc03_g15840, Cc03_g16080, Cc03_g16090, Cc03_g16100, Cc03_g16310, Cc04_g04140, Cc04_g04340, Cc04_g05370, Cc04_g05400,
Cc04_g05900, Cc04_g06590, Cc04_g10420, Cc04_g10430, Cc04_g11350, Cc04_g13060, Cc04_g14280, Cc04_g14720, Cc04_g14850, Cc04_g15540, Cc05_g02850, Cc05_g04440, Cc05_g06100, Cc05_g07990, Cc05_g12460, Cc05_g12470, Cc05_g13000, Cc05_g14210, Cc06_g01850, Cc06_g04220, Cc06_g06110, Cc06_g07190, Cc06_g07210, Cc06_g07220, Cc06_g08280,
Cc06_g08790, Cc06_g09320, Cc06_g09360, Cc06_g10640, Cc06_g11390, Cc06_g12090, Cc06_g12100, Cc06_g12490, Cc06_g15410, Cc06_g15420, Cc06_g15430, Cc06_g15440, Cc06_g15450, Cc06_g15460, Cc06_g15470, Cc06_g16430, Cc06_g18050, Cc06_g18100, Cc06_g18240, Cc06_g18270, Cc06_g18280, Cc06_g18290, Cc06_g20120, Cc06_g20130, Cc06_g21700,
Cc06_g21710, Cc06_g21720, Cc06_g22500, Cc06_g23590, Cc07_g01270, Cc07_g06360, Cc07_g06980, Cc07_g08020, Cc07_g08980, Cc07_g09130, Cc07_g10950, Cc07_g16500, Cc07_g16520, Cc07_g16530, Cc07_g16540, Cc07_g18540, Cc07_g20120, Cc08_g05430, Cc08_g09690, Cc08_g11270, Cc08_g11970, Cc08_g11980, Cc08_g13020, Cc08_g15150, Cc08_g15950,
Cc08_g16440, Cc09_g00140, Cc09_g00730, Cc09_g00740, Cc09_g01970, Cc09_g02180, Cc09_g02190, Cc09_g02200, Cc09_g02210, Cc09_g02250, Cc09_g02260, Cc09_g04190, Cc09_g04800, Cc09_g04810, Cc09_g04820, Cc09_g05140, Cc09_g05480, Cc09_g05990, Cc09_g06240, Cc09_g06250, Cc09_g07270, Cc09_g07290, Cc09_g07640, Cc09_g07970, Cc09_g08640,
Cc09_g10720, Cc10_g00430, Cc10_g00950, Cc10_g01090, Cc10_g01100, Cc10_g02950, Cc10_g05820, Cc10_g10950, Cc11_g00330, Cc11_g00970, Cc11_g02010, Cc11_g02910, Cc11_g03420, Cc11_g04360, Cc11_g04440, Cc11_g06350, Cc11_g08180, Cc11_g10000, Cc11_g12170, Cc11_g14750, Cc11_g15290, Cc11_g15300

EC_4 lyases (58):
Cc02_g28370, Cc00_g31970, Cc08_g13540, Cc06_g18940, Cc06_g03170, Cc00_g21990, Cc01_g13690, Cc00_g35100, Cc02_g29490, Cc02_g30750, Cc01_g03400, Cc05_g05390, Cc04_g09850, Cc00_g30570, Cc06_g12300, Cc09_g09640, Cc00_g15920, Cc02_g28390, Cc00_g02190, Cc06_g11050, Cc07_g11610, Cc00_g31820, Cc02_g03830, Cc00_g09030, Cc04_g12220,
Cc00_g26550, Cc02_g30780, Cc00_g26810, Cc02_g28400, Cc00_g14000, Cc06_g18950, Cc07_g11620, Cc00_g29020, Cc07_g18570, Cc00_g35210, Cc04_g16960, Cc04_g07890, Cc02_g11550, Cc06_g18930, Cc06_g05150, Cc04_g07880, Cc03_g05940, Cc00_g15900, Cc04_g13990, Cc02_g28420, Cc00_g26560, Cc00_g16480, Cc04_g16350, Cc05_g04400, Cc04_g16370,
Cc08_g07540, Cc05_g05490, Cc02_g23640, Cc04_g07900, Cc08_g13290, Cc04_g07870, Cc08_g04740, Cc10_g12330

EC_5 isomerases (11):
Cc01_g21560, Cc02_g16530, Cc02_g16540, Cc03_g11220, Cc05_g00860, Cc05_g16030, Cc06_g07400, Cc06_g13640, Cc10_g02970, Cc11_g07350, Cc11_g13260

EC_6 ligases (10):
Cc01_g04650, Cc08_g16030, Cc02_g00080, Cc11_g00070, Cc02_g39250, Cc02_g18100, Cc08_g13860, Cc11_g00080, Cc02_g15850, Cc01_g21620

MapMan bin: Enzyme classification
Identifier: 50
Child terms with annotated genes: Enzyme classification > EC_1 oxidoreductases (745); Enzyme classification > EC_2 transferases (866); Enzyme classification > EC_3 hydrolases (272); Enzyme classification > EC_4 lyases (58); Enzyme classification > EC_5 isomerases (11); Enzyme classification > EC_6 ligases (10)
